Aminoacyl-tRNA biosynthesis - Neobacillus oceani
KEGG pathway noce00970
Organism: Neobacillus oceani (Prokaryotes > Bacteria > Bacilli > Neobacillus)
Derived from the reference map by orthology, which does not show that the pathway is active here.
Only part of this genome's gene assignments is listed here.
Class: Genetic Information Processing > Translation

Reactions:
- L-Tyrosine => L-Tyrosyl-tRNA(Tyr). ATP + L-Tyrosine + tRNA(Tyr) <=> AMP + Diphosphate + L-Tyrosyl-tRNA(Tyr) (R02918, EC 6.1.1.1). Catalysed by tyrosyl-tRNA synthetase: tyrS (V1499_16365).
- L-Arginine => L-Arginyl-tRNA(Arg). ATP + L-Arginine + tRNA(Arg) <=> AMP + Diphosphate + L-Arginyl-tRNA(Arg) (R03646, EC 6.1.1.19). Catalysed by arginyl-tRNA synthetase: argS (V1499_19760), argS (V1499_21840).
- L-Asparagine => L-Asparaginyl-tRNA(Asn). ATP + L-Asparagine + tRNA(Asn) <=> AMP + Diphosphate + L-Asparaginyl-tRNA(Asn) (R03648, EC 6.1.1.22). Catalysed by asparaginyl-tRNA synthetase: asnS (V1499_13625).
- L-Asparaginyl-tRNA(Asn) => L-Aspartyl-tRNA(Asn). L-Asparaginyl-tRNA(Asn) + L-Glutamate + Orthophosphate + ADP <=> L-Aspartyl-tRNA(Asn) + L-Glutamine + ATP + H2O (R04212, EC 6.3.5.6). Catalysed by aspartyl-tRNA(Asn)/glutamyl-tRNA(Gln) amidotransferase subunit B: gatB (V1499_01745); aspartyl-tRNA(Asn)/glutamyl-tRNA(Gln) amidotransferase subunit C: gatC (V1499_01735).
- L-Cysteine => L-Cysteinyl-tRNA(Cys). ATP + L-Cysteine + tRNA(Cys) <=> AMP + Diphosphate + L-Cysteinyl-tRNA(Cys) (R03650, EC 6.1.1.16). Catalysed by cysteinyl-tRNA synthetase: cysS (V1499_00640).
- L-Glutamate => L-Glutamyl-tRNA(Gln). ATP + L-Glutamate + tRNA(Gln) <=> AMP + Diphosphate + L-Glutamyl-tRNA(Gln) (R03651, EC 6.1.1.24). Catalysed by nondiscriminating glutamyl-tRNA synthetase: gltX (V1499_00630).
- Glutaminyl-tRNA => L-Glutamyl-tRNA(Gln). Glutaminyl-tRNA + L-Glutamate + Orthophosphate + ADP <=> L-Glutamyl-tRNA(Gln) + L-Glutamine + ATP + H2O (R03905, EC 6.3.5.7). Catalysed by aspartyl-tRNA(Asn)/glutamyl-tRNA(Gln) amidotransferase subunit B: gatB; aspartyl-tRNA(Asn)/glutamyl-tRNA(Gln) amidotransferase subunit C: gatC.
- L-Histidine => L-Histidyl-tRNA(His). ATP + L-Histidine + tRNA(His) <=> AMP + Diphosphate + L-Histidyl-tRNA(His) (R03655, EC 6.1.1.21). Catalysed by histidyl-tRNA synthetase: hisS (V1499_15460).
- L-Isoleucine => L-Isoleucyl-tRNA(Ile). ATP + L-Isoleucine + tRNA(Ile) <=> AMP + Diphosphate + L-Isoleucyl-tRNA(Ile) (R03656, EC 6.1.1.5). Catalysed by isoleucyl-tRNA synthetase: ileS (V1499_09030), ileS (V1499_19425).
- L-Leucine => L-Leucyl-tRNA. ATP + L-Leucine + tRNA(Leu) <=> AMP + Diphosphate + L-Leucyl-tRNA (R03657, EC 6.1.1.4). Catalysed by leucyl-tRNA synthetase: leuS (V1499_16555).
- L-Lysine => L-Lysyl-tRNA. ATP + L-Lysine + tRNA(Lys) <=> AMP + Diphosphate + L-Lysyl-tRNA (R03658, EC 6.1.1.6). Catalysed by lysyl-tRNA synthetase, class II: lysS (V1499_00515).
- L-Methionine => L-Methionyl-tRNA. ATP + L-Methionine + tRNA(Met) <=> AMP + Diphosphate + L-Methionyl-tRNA (R03659, EC 6.1.1.10). Catalysed by methionyl-tRNA synthetase: metG (V1499_00285).
- L-Methionyl-tRNA + 10-Formyltetrahydrofolate <=> Tetrahydrofolate + N-Formylmethionyl-tRNA (R03940, EC 2.1.2.9). Catalysed by methionyl-tRNA formyltransferase: fmt (V1499_09140).
- L-Phenylalanine => L-Phenylalanyl-tRNA(Phe). ATP + L-Phenylalanine + tRNA(Phe) <=> AMP + Diphosphate + L-Phenylalanyl-tRNA(Phe) (R03660, EC 6.1.1.20). Catalysed by phenylalanyl-tRNA synthetase alpha chain: pheS (V1499_15990); phenylalanyl-tRNA synthetase beta chain: pheT (V1499_15985).
- L-Proline => L-Prolyl-tRNA(Pro). ATP + L-Proline + tRNA(Pro) <=> AMP + Diphosphate + L-Prolyl-tRNA(Pro) (R03661, EC 6.1.1.15). Catalysed by prolyl-tRNA synthetase: proS (V1499_10485).
- L-Serine => L-Seryl-tRNA(Ser). ATP + L-Serine + tRNA(Ser) <=> AMP + Diphosphate + L-Seryl-tRNA(Ser) (R03662, EC 6.1.1.11). Catalysed by seryl-tRNA synthetase: serS (V1499_00145).
- L-Threonine => L-Threonyl-tRNA(Thr). ATP + L-Threonine + tRNA(Thr) <=> AMP + Diphosphate + L-Threonyl-tRNA(Thr) (R03663, EC 6.1.1.3). Catalysed by threonyl-tRNA synthetase: thrS (V1499_16045), thrS (V1499_19880).
- L-Tryptophan => L-Tryptophanyl-tRNA(Trp). ATP + L-Tryptophan + tRNA(Trp) <=> AMP + Diphosphate + L-Tryptophanyl-tRNA(Trp) (R03664, EC 6.1.1.2). Catalysed by tryptophanyl-tRNA synthetase: trpS (V1499_05415).
- L-Aspartate => L-Aspartyl-tRNA(Asp). tRNA(Asp) + L-Aspartate + ATP <=> L-Aspartyl-tRNA(Asp) + Diphosphate + AMP (R05577, EC 6.1.1.12). Catalysed by aspartyl-tRNA synthetase: aspS (V1499_15455).
- L-Glutamate => L-Glutamyl-tRNA(Glu). tRNA(Glu) + L-Glutamate + ATP <=> L-Glutamyl-tRNA(Glu) + Diphosphate + AMP (R05578, EC 6.1.1.17, 6.1.1.24). Catalysed by glutamyl-tRNA synthetase: gltX (V1499_19020); nondiscriminating glutamyl-tRNA synthetase: gltX.
- L-Serine => L-Seryl-tRNA(Sec). ATP + L-Serine + tRNA(Sec) <=> AMP + Diphosphate + L-Seryl-tRNA(Sec) (R08218, EC 6.1.1.11). Catalysed by seryl-tRNA synthetase: serS.
- L-Seryl-tRNA(Sec) => L-Selenocysteinyl-tRNA(Sec). L-Seryl-tRNA(Sec) + Selenophosphoric acid <=> L-Selenocysteinyl-tRNA(Sec) + Orthophosphate (R08219, EC 2.9.1.1). Catalysed by L-seryl-tRNA(Ser) seleniumtransferase: selA (V1499_12300).

Other genes on the map:
- V1499_16835: tRNA-Asp [K14221]
- V1499_04075: tRNA-Cys [K14222]
